L-methionine biosynthesis via de novo pathway in Savagea serpentis

Class: Amino-acid biosynthesis. Proteins placed by automatic annotation (unreviewed entries).

Sub-pathway: L-homoserine from L-aspartate
Step 1 of 3: aspartate kinase (EC 2.7.2.4). Genes: IRY55_09430 (A0A8J7KHW2)
  L-aspartate + ATP = 4-phospho-L-aspartate + ADP [RHEA:23776]
Step 2 of 3: aspartate-semialdehyde dehydrogenase (EC 1.2.1.11). Genes: asd (IRY55_01340, A0A8J7G0M2)
  L-aspartate 4-semialdehyde + phosphate + NADP(+) = 4-phospho-L-aspartate + NADPH + H(+) [RHEA:24284]
Step 3 of 3: homoserine dehydrogenase (EC 1.1.1.3). Genes: IRY55_09425 (A0A8J7G5A0)
  L-homoserine + NADP(+) = L-aspartate 4-semialdehyde + NADPH + H(+) [RHEA:15761]

Sub-pathway: O-acetyl-L-homoserine from L-homoserine
Step 1 of 1: homoserine O-acetyltransferase (EC 2.3.1.31). Genes: metA (IRY55_11820, A0A8J7G4F1)
  L-homoserine + acetyl-CoA = O-acetyl-L-homoserine + CoA [RHEA:13701]
